Organism: Halobacterium bonnevillei. Proteins placed by automatic annotation (unreviewed entries).

Sub-pathway: carbamoyl phosphate from bicarbonate
Step 1 of 1: carbamoyl-phosphate synthase (glutamine-hydrolyzing) (EC 6.3.5.5). Genes: carA (GRX66_10085, A0A6B0SK95)
  hydrogencarbonate + L-glutamine + 2 ATP + H2O = carbamoyl phosphate + L-glutamate + 2 ADP + phosphate + 2 H(+) [RHEA:18633]
  L-glutamine + H2O = L-glutamate + NH4(+) [RHEA:15889]
Step 1 of 1: carbamoyl-phosphate synthase (glutamine-hydrolyzing) (EC 6.3.5.5); carbamoyl-phosphate synthase (ammonia) (EC 6.3.4.16). Genes: carB (GRX66_10070, A0A6B0SN28)
  hydrogencarbonate + L-glutamine + 2 ATP + H2O = carbamoyl phosphate + L-glutamate + 2 ADP + phosphate + 2 H(+) [RHEA:18633]
  hydrogencarbonate + NH4(+) + 2 ATP = carbamoyl phosphate + 2 ADP + phosphate + 2 H(+) [RHEA:18029]

Sub-pathway: L-arginine from L-ornithine and carbamoyl phosphate
Step 2 of 3: argininosuccinate synthase (EC 6.3.4.5). Genes: argG (GRX66_17340, A0A6B0SKM4)
  L-citrulline + L-aspartate + ATP = 2-(N(omega)-L-arginino)succinate + AMP + diphosphate + H(+) [RHEA:10932]

Not placed at a step:
Member: [amino-group carrier protein]-5-phospho-L-glutamate reductase (EC 1.2.1.106); [amino-group carrier protein]-6-phospho-L-2-aminoadipate reductase (EC 1.2.1.103). Genes: lysY (GRX66_17100, A0A6B0ST62)
  [amino-group carrier protein]-C-terminal-gamma-(L-glutamyl-5-semialdehyde)-L-glutamate + phosphate + NADP(+) = [amino-group carrier protein]-C-terminal-gamma-(5-phospho-L-glutamyl)-L-glutamate + NADPH + H(+) [RHEA:52668]
  [amino-group carrier protein]-C-terminal-N-(1-carboxy-5-oxopentan-1-yl)-L-glutamine + phosphate + NADP(+) = [amino-group carrier protein]-C-terminal-N-(1-carboxy-5-phosphooxy-5-oxopentan-1-yl)-L-glutamine + NADPH + H(+) [RHEA:41948]

Pathway: L-arginine biosynthesis (amino-acid biosynthesis) in Halobacterium bonnevillei.
